A KEGG organism pathway
Organism: Taeniopygia guttata (zebra finch) (Eukaryotes > Animals > Birds > Passeriformes)
Derived from the reference map by orthology, which does not show that the pathway is active here.

[Interactions and regulation (reference wiring, genes placed by orthology)]
* CDC42 activates PARD6B/PARD6A/PARD6G.
* PARD6B/PARD6A/PARD6G binds PALS1 and PRKCI/PRKCZ.
* PRKCI/PRKCZ binds AMOT/AMOTL2/AMOTL1.
* PRKCI/PRKCZ activates PARD3 and LLGL1/LLGL2 by phosphorylation.
* AMOT/AMOTL2/AMOTL1 inhibits ARHGAP17.
* ARHGAP17 inhibits CDC42 and RAC1.
* PARD3 inhibits TIAM1.
* TIAM1 activates RAC1.
* LLGL1/LLGL2 binds DLG1 and SCRIB.
* PALS1 binds MPP4, PATJ and MPDZ.
* PATJ binds AMOT/AMOTL2/AMOTL1.
* MPDZ binds AMOT/AMOTL2/AMOTL1.
* PPP2CB group (PPP2CB, PPP2CA, PPP2R1A, PPP2R2D, PPP2R2B, PPP2R2C, PPP2R2A) inhibits PRKCI/PRKCZ by dephosphorylation.
* NF2/100230978 [NF2] inhibits AMOT/AMOTL2/AMOTL1.
* CLDN19 group (CLDN19, CLDN10, CLDN23, CLDN18, CLDN14, CLDN20, CLDN16, CLDN5, CLDN12, CLDN11, CLDN34, CLDN1, CLDN25, 100219596 [CLDN], 100229020 [CLDN], 100230866 [CLDN], 100232776 [CLDN], 116809131 [CLDN], 116809132 [CLDN], 116809135 [CLDN]) binds CLDN19 group.
* CLDN19 group binds TJP3, PARD3 and TJP1.
* TJP3 binds PATJ.
* TJP1 binds TJAP1.
* TJAP1 binds the complex of DLG3 + DLG2.
* TJP1 binds CGNL1.
* CGNL1 inhibits ARHGEF2.
* ARHGEF2 activates RHOA.
* RHOA activates GATA4.
* GATA4 induces expression of CLDN19 group.
* OCLN binds OCLN.
* OCLN binds PARD3 and TJP1.
* F11R/JAM2/JAM3 binds F11R/JAM2/JAM3.
* F11R/JAM2/JAM3 binds PARD3 and TJP1.
* POPDC1 binds POPDC1.
* POPDC1 binds TJP1.
* NEDD4/100217943 [NEDD4L]/116806603 [NEDD4L] ubiquitinates DLG3.
* MARVELD3/105758978 [MARVELD3] binds MARVELD3/105758978 [MARVELD3].
* MARVELD3/105758978 [MARVELD3] inhibits MAP3K1.
* MAP3K1 activates MAPK8/MAPK10/MAPK9 by phosphorylation.
* MAPK8/MAPK10/MAPK9 activates JUN by phosphorylation.
* JUN induces expression of 100217705 [CD1]/100232116 [CD1].
* TJP1 inhibits YBX3.
* CFTR binds TJP1 and NHERF1.
* NHERF1 binds EZR/RDX/MSN.
* EZR/RDX/MSN binds ACTG1/ACTB/115496608 [ACTB_G1].
* HSPA4 inhibits TJP1.
* The complex of SYMPK + YBX3 activates CCND1.
* The complex of SYMPK + YBX3 induces expression of PCNA.
* The complex of SYMPK + YBX3 represses expression of ERBB2 and RUNX1.
* Calcium cation activates MAP3K5.
* MAPK8/MAPK10/MAPK9 activates SRC.
* SRC activates TJP1 and OCLN by phosphorylation.
* PRKCE activates EZR/RDX/MSN by phosphorylation.
* TJP1 binds CTTN/100223649 [CTTN] and VASP.
* CTTN/100223649 [CTTN] binds ACTR2 group (ACTR2, ACTR3, ACTR3B, ARPC5, ARPC5L, ARPC4, ARPC3, ARPC1A, ARPC1B, ARPC2), ACTG1/ACTB/115496608 [ACTB_G1] and WHAMM.
* PPP2CB group inhibits OCLN by dephosphorylation.
* The complex of ACTR2 group + ACTG1/ACTB/115496608 [ACTB_G1] + WHAMM binds ACTR2 group.
* PARD3 activates PATJ.
* RAB13 inhibits PRKACB.
* PRKACB activates VASP by phosphorylation.
* IGSF5 binds IGSF5.
* IGSF5 binds MAGI1.
* MAGI1 binds SYNPO and ACTN1.
* ACTN1 binds MICALL2.
* MICALL2 binds RAB8A/RAB8B and RAB13.
* PRKCI/PRKCZ inhibits EPB41L4B by phosphorylation.
* PRKCI/PRKCZ binds PARD6B/PARD6A/PARD6G.
* PRKCI/PRKCZ activates STK11 by phosphorylation.
* EPB41L4B activates ARHGEF18.
* ARHGEF18 activates RHOA.
* ARHGEF18 binds PATJ.
* RHOA activates ROCK1/ROCK2.
* ROCK1/ROCK2 activates MYL2.
* STK11 activates PRKAA1 group (PRKAA1, PRKAA2, PRKAB2, PRKAB1, PRKAG2, PRKAG3, PRKAG1, 116806958 [PRKAA]) by phosphorylation.
* STK11 activates ARHGEF18.
* PRKAA1 group indirectly activates MYL2 by phosphorylation.
* MYL2 activates MYH9 group (MYH9, MYH10, MYH11, MYL9, MYL12B, MYL12A).
* ACTG1/ACTB/115496608 [ACTB_G1] binds SYNPO and ACTN1.
* MARVELD2 binds MARVELD2.
* MARVELD2 binds TJP1 and TUBAL3 group (TUBAL3, TUBA8, TUBA1B, TUBA1A, 100218848 [TUBA], 100223131 [TUBA], 100229371 [TUBA], 115490530 [TUBA]).
* TUBAL3 group activates CDC42.
* CDC42 activates WHAMM.
* WHAMM binds ACTR2 group and ACTG1/ACTB/115496608 [ACTB_G1].
* ACTR2 group binds ACTG1/ACTB/115496608 [ACTB_G1].
* TJP1 binds TUBAL3 group.
* F11R binds F11R.
* F11R binds AFDN.
* AFDN binds TJP1/TJP2 and RAP1A.
* RAP1A indirectly activates ITGB1.
* TJP1/TJP2 binds RAPGEF2.
* RAPGEF2 activates RAP2C.
* RAP2C inhibits RHOA.
* F11R binds RAPGEF6 and TJP1/TJP2.
* RAPGEF6 activates RAP1A.

[Genes]
* PPP2R1A (100217782): serine\/threonine-protein phosphatase 2A 65 kDa regulatory subunit A alpha isoform [K03456]
* PARD3 (100217481): partitioning defective 3 homolog isoform X1 [K04237]
* PRKACB (100226105): cAMP-dependent protein kinase catalytic subunit beta isoform X6 [K04345; EC 2.7.11.11]
* RAP1A (100151697): ras-related protein Rap-1A [K04353]
* PPP2R2D (100223115): serine\/threonine-protein phosphatase 2A 55 kDa regulatory subunit B delta isoform isoform X1 [K04354]
* PPP2R2B (100225233): serine\/threonine-protein phosphatase 2A 55 kDa regulatory subunit B beta isoform isoform X1 [K04354]
* PPP2R2C (100225699): protein phosphatase 2, regulatory subunit B, gamma isoform X2 [K04354]
* PPP2R2A (100232829): serine\/threonine-protein phosphatase 2A 55 kDa regulatory subunit B alpha isoform isoform X1 [K04354]
* PPP2CB (100190531): serine/threonine-protein phosphatase 2A catalytic subunit beta isoform [K04382; EC 3.1.3.16]
* PPP2CA (100228749): serine/threonine-protein phosphatase 2A catalytic subunit alpha isoform [K04382; EC 3.1.3.16]
* RAC1 (100221287): ras-related C3 botulinum toxin substrate 1 isoform X1 [K04392]
* CDC42 (100227983): cell division control protein 42 homolog isoform X1 [K04393]
* MAP3K1 (100225825): mitogen-activated protein kinase kinase kinase 1 [K04416; EC 2.7.11.25]
* MAP3K5 (100224192): mitogen-activated protein kinase kinase kinase 5 [K04426; EC 2.7.11.25]
* MAPK8 (100220867): mitogen-activated protein kinase 8 isoform X1 [K04440; EC 2.7.11.24]
* MAPK10 (100223519): mitogen-activated protein kinase 10 isoform X1 [K04440; EC 2.7.11.24]
* MAPK9 (100225285): mitogen-activated protein kinase 9 isoform X1 [K04440; EC 2.7.11.24]
* JUN (100229914): transcription factor AP-1 [K04448]
* CCND1 (100231612): G1/S-specific cyclin-D1 [K04503]
* RHOA (100190386): transforming protein RhoA [K04513]
* ROCK1 (100229794): Rho-associated protein kinase 1 [K04514; EC 2.7.11.39]
* PCNA (100190577): proliferating cell nuclear antigen [K04802]
* CACNA1D (100226925): voltage-dependent L-type calcium channel subunit alpha-1D isoform X1 [K04851]
* CFTR (100222243): cystic fibrosis transmembrane conductance regulator [K05031; EC 5.6.1.6]
* ERBB2 (101233610): receptor tyrosine-protein kinase erbB-2 [K05083; EC 2.7.10.1]
* MAGI1 (100230368): atrophin-1 interacting protein 3 (BAI1-associated protein 1) [K05631]
* 115496608: actin, cytoplasmic type 5 [K05692]
* ACTG1 (115497627): actin, cytoplasmic 2 [K05692]
* ACTB (751978): actin, cytoplasmic 1 [K05692]
* ACTN1 (100221879): alpha-actinin-1 isoform X1 [K05699]
* TJP1 (100231257): tight junction protein ZO-1 isoform X1 [K05701]
* AFDN (100227101): afadin [K05702]
* SRC (100227812): proto-oncogene tyrosine-protein kinase Src isoform X1 [K05704; EC 2.7.10.2]
* ITGB1 (100230947): integrin beta-1 isoform X4 [K05719]
* TIAM1 (100219509): T-lymphoma invasion and metastasis-inducing protein 1 [K05731]
* ARPC5 (100226729): actin-related protein 2/3 complex subunit 5 [K05754]
* ARPC5L (101233848): actin-related protein 2/3 complex subunit 5-like protein [K05754]
* ARPC4 (100190205): actin-related protein 2/3 complex subunit 4 [K05755]
* ARPC3 (100190238): actin-related protein 2/3 complex subunit 3 [K05756]
* ARPC1A (100218385): actin-related protein 2/3 complex subunit 1A [K05757]
* ARPC1B (115497178): actin-related protein 2/3 complex subunit 1B [K05757]
* ARPC2 (100190509): actin-related protein 2/3 complex subunit 2 [K05758]
* RDX (100228191): radixin isoform X1 [K05762]
* MSN (100218823): moesin isoform X2 [K05763]
* PRKCI (100227906): atypical protein kinase C iota type [K06069; EC 2.7.11.13]
* CLDN19 (100218403): claudin-19 [K06087]
* 100219596: claudin-15 isoform X2 [K06087]
* CLDN10 (100222853): claudin-10 [K06087]
* CLDN23 (100224474): claudin-23 [K06087]
* CLDN18 (100225351): claudin-18 isoform X1 [K06087]
* CLDN14 (100225473): claudin-14 isoform X1 [K06087]
* CLDN20 (100226031): claudin-20 [K06087]
* CLDN16 (100226967): claudin-16 [K06087]
* CLDN5 (100228605): claudin-5 [K06087]
* CLDN12 (100228674): claudin-12 [K06087]
* CLDN11 (100228754): claudin-11 [K06087]
* 100229020: claudin-8 [K06087]
* 100230866: claudin-16-like [K06087]
* 100232776: claudin-22 [K06087]
* CLDN34 (101233352): claudin-34 [K06087]
* CLDN1 (101234252): claudin-1 [K06087]
* CLDN25 (115498321): putative claudin-25 [K06087]
* 116809131: claudin-4-like [K06087]
* 116809132: claudin-4-like [K06087]
* 116809135: claudin-3-like [K06087]
* OCLN (115490801): occludin [K06088]
* F11R (115498383): junctional adhesion molecule A [K06089]
* PALS1 (100230569): MAGUK p55 subfamily member 5 [K06091]
* PATJ (100225056): InaD-like protein [K06092]
* PARD6B (100221634): partitioning defective protein 6 [K06093]
* PARD6A (100225084): partitioning defective protein 6 [K06093]
* PARD6G (100226324): partitioning defective protein 6 [K06093]
* LLGL1 (100228521): lethal(2) giant larvae protein homolog 1 isoform X1 [K06094]
* LLGL2 (101232869): LLGL scribble cell polarity complex component 2 [K06094]
* MPDZ (100230229): multiple PDZ domain protein [K06095]
* TJP3 (100229992): tight junction protein 3 [K06097]
* TJP2 (100229218): tight junction protein 2 [K06098]
* YBX3 (100227889): Y-box-binding protein 3 isoform X1 [K06099]
* SYMPK (115492884): symplekin [K06100]
* AMOTL2 (100219584): angiomotin like [K06104]
* AMOTL1 (100227292): angiomotin like [K06104]
* TJAP1 (100226414): tight junction protein 4 [K06105]
* CTTN (100222981): src substrate cortactin isoform X1 [K06106]
* 100223649: hematopoietic lineage cell-specific protein isoform X1 [K06106]
* RAB13 (115498486): ras-related protein Rab-13 [K06109]
* VASP (115493161): vasodilator-stimulated phosphoprotein-like [K06274]
* 100217705: antigen-presenting glycoprotein CD1d isoform X2 [K06448]
* 100232116: T-cell surface glycoprotein CD1b-3-like isoform X1 [K06448]
* JAM2 (100227766): junctional adhesion molecule B isoform X2 [K06735]
* JAM3 (100219600): junctional adhesion molecule 3 [K06785]
* IGSF5 (100218782): junctional adhesion molecule 4 [K06786]
* PRKAA1 (100217569): 5'-AMP-activated protein kinase catalytic subunit alpha-1 [K07198; EC 2.7.11.31]
* PRKAA2 (100224153): 5'-AMP-activated protein kinase catalytic subunit alpha-2 [K07198; EC 2.7.11.31]
* 116806958: LOW QUALITY PROTEIN: 5'-AMP-activated protein kinase catalytic subunit alpha-1-like [K07198; EC 2.7.11.31]
* PRKAB2 (100218045): 5'-AMP-activated protein kinase, regulatory beta subunit [K07199]
* PRKAB1 (100220812): 5'-AMP-activated protein kinase, regulatory beta subunit [K07199]
* PRKAG2 (100218551): 5'-AMP-activated protein kinase, regulatory gamma subunit [K07200]
* PRKAG3 (100219826): 5'-AMP-activated protein kinase, regulatory gamma subunit [K07200]
* PRKAG1 (101233205): 5'-AMP-activated protein kinase, regulatory gamma subunit [K07200]
* STK11 (100222363): serine/threonine-protein kinase 11 [K07298; EC 2.7.11.1]
* 100218848: tubulin alpha-5 chain [K07374]
* 100223131: tubulin alpha-8 chain [K07374]
* TUBAL3 (100224687): tubulin alpha chain-like 3 [K07374]
* TUBA8 (100227941): tubulin alpha-8 chain [K07374]
* 100229371: tubulin alpha-3 chain [K07374]
* TUBA1B (100229710): tubulin alpha-1B chain [K07374]
* 115490530: tubulin alpha-1C chain [K07374]
* TUBA1A (115491411): tubulin alpha-1A chain [K07374]
* RAP2C (100227479): ras-related protein Rap-2c [K07839]
* RAB8A (100218529): ras-related protein Rab-8A [K07901]
* RAB8B (100230238): ras-related protein Rab-8B isoform X1 [K07902]
* EZR (100230914): ezrin isoform X2 [K08007]
* RAPGEF2 (100224541): Rap guanine nucleotide exchange factor 2 [K08018]
* RAPGEF6 (100231632): Rap guanine nucleotide exchange factor 6 [K08020]
* RUNX1 (100222588): runt-related transcription factor 1 [K08367]
* GATA4 (100230031): transcription factor GATA-4 isoform X2 [K09183]
* HSPA4 (100222389): heat shock 70 kDa protein 4 [K09489]
* MYL2 (100223766): myosin regulatory light chain 2, ventricular/cardiac muscle isoform [K10351]
* MYH9 (100222467): myosin-9 [K10352]
* MYH10 (100227478): myosin-10 isoform X3 [K10352]
* MYH11 (100230210): myosin-11 [K10352]
* NEDD4 (100223530): E3 ubiquitin-protein ligase NEDD4 isoform X1 [K10591; EC 2.3.2.26]
* DLG2 (100229716): disks large homolog 2 isoform X23 [K12075]
* DLG1 (100220198): disks large protein 1 [K12076]
* MYL9 (100230189): myosin regulatory light polypeptide 9 [K12755]
* MYL12B (100190123): putative myosin regulatory light chain isoform L20-B variant 1 [K12757]
* MYL12A (100218287): myosin regulatory light chain 2, smooth muscle minor isoform-like [K12757]
* ARHGEF2 (115498401): rho guanine nucleotide exchange factor 2 isoform X3 [K12791]
* 100217943: E3 ubiquitin-protein ligase NEDD4-like isoform X1 [K13305; EC 2.3.2.26]
* 116806603: E3 ubiquitin-protein ligase NEDD4-like isoform X1 [K13305; EC 2.3.2.26]
* NHERF1 (100221704): Na(+)/H(+) exchange regulatory cofactor NHE-RF1 [K13365]
* SCRIB (100224344): protein scribble [K16175]
* NF2 (100222405): merlin isoform X1 [K16684]
* 100230978: merlin [K16684]
* AMOT (100229320): angiomotin [K16819]
* ACTR2 (100231910): actin-related protein 2 isoform X1 [K17260]
* MARVELD2 (100227505): MARVEL domain-containing protein 2 isoform X1 [K17291]
* ROCK2 (100221127): Rho-associated protein kinase 2 [K17388; EC 2.7.11.39]
* PRKCE (100230589): novel protein kinase C epsilon type [K18050; EC 2.7.11.13]
* ACTR3 (100217532): actin-related protein 3 [K18584]
* ACTR3B (100228173): actin-related protein 3B isoform X2 [K18584]
* PRKCZ (100224539): atypical protein kinase C zeta type [K18952; EC 2.7.11.13]
* WHAMM (100230224): WASP homolog-associated protein with actin, membranes and microtubules [K20479]
* ARHGAP17 (100226051): rho GTPase-activating protein 17 isoform X1 [K20638]
* ARHGEF18 (100218467): rho guanine nucleotide exchange factor 18 isoform X3 [K21066]
* MICALL2 (100220328): MICAL-like protein 2 isoform X1 [K21068]
* DLG3 (100218532): disks large homolog 3 isoform X1 [K21098]
* MARVELD3 (100218000): MARVEL domain-containing protein 3 [K21099]
* 105758978: MARVEL domain-containing protein 3 [K21099]
* POPDC1 (100224443): blood vessel epicardial substance [K21108]
* MPP4 (100225244): LOW QUALITY PROTEIN: MAGUK p55 subfamily member 4 [K21109]
* CGNL1 (100229227): cingulin-like protein 1 [K21110]
* EPB41L4B (105759018): band 4.1-like protein 4B isoform X1 [K21111]
* SYNPO (100219511): synaptopodin [K21112]

Name of this pathway: Tight junction - Taeniopygia guttata (zebra finch)
KEGG pathway tgu04530
Class: Cellular Processes > Cellular community - eukaryotes

Tight junctions (TJs) are essential for establishing a selectively permeable barrier to diffusion through the paracellular space between neighboring cells. TJs are composed of at least three types of transmembrane protein -occludin, claudin and junctional adhesion molecules (JAMs)- and a cytoplasmic 'plaque' consisting of many different proteins that form large complexes. These are proposed to be involved in junction assembly, barrier regulation, cell polarity, gene transcription, and other pathways.
